One subsystem of AGORA2 Clostridium stercorarium subsp leptospartum DSM 9219, a genome-scale metabolic model of Clostridium stercorarium subsp leptospartum DSM 9219, version 2.01: 13 reactions.

reaction | equation | compartment | EC | gene rule | PMID
Chorismate pyruvate lyase | chorismate => 4-hydroxybenzoate + Pyruvate | cytosol | 4.1.3.40 | - | -
Hydroxybenzoate octaprenyltransferase | 4-hydroxybenzoate + all-trans-Octaprenyl diphosphate => 3-Octaprenyl-4-hydroxybenzoate + Diphosphate | cytosol | 2.5.1.39 | - | -
Octaprenyl-hydroxybenzoate decarboxylase | 3-Octaprenyl-4-hydroxybenzoate + proton => 2-Octaprenylphenol + Carbon dioxide | cytosol | 4.1.1.- | - | -
2-Octaprenylphenol hydroxylase (anaerobic) | 2-Octaprenylphenol + 2 ATP + 3 Water + Nicotinamide adenine dinucleotide => 2-Octaprenyl-6-hydroxyphenol + 2 ADP + 3 proton + Nicotinamide adenine dinucleotide - reduced + 2 hydrogenphosphate | cytosol | - | - | -
2-octaprenyl-6-hydroxyphenol methylase | 2-Octaprenyl-6-hydroxyphenol + S-Adenosyl-L-methionine => 2-Octaprenyl-6-methoxyphenol + S-Adenosyl-L-homocysteine + proton | cytosol | 2.1.1.222, 2.1.1.64 | - | -
2-octaprenyl-6-methoxyphenol hydroxylase (anaerobic) | 2-Octaprenyl-6-methoxyphenol + 2 ATP + 3 Water + Nicotinamide adenine dinucleotide => 2-Octaprenyl-6-methoxy-1,4-benzoquinol + 2 ADP + 3 proton + Nicotinamide adenine dinucleotide - reduced + 2 hydrogenphosphate | cytosol | 1.14.13.- | - | -
2-Octaprenyl-6-methoxy-benzoquinol methylase | 2-Octaprenyl-6-methoxy-1,4-benzoquinol + S-Adenosyl-L-methionine => 2-Octaprenyl-3-methyl-6-methoxy- 1,4-benzoquinol + S-Adenosyl-L-homocysteine + proton | cytosol | 2.1.1.201 | - | -
2-Octaprenyl-3-methyl-6-methoxy-1,4-benzoquinol hydroxylase (anaerobic) | 2-Octaprenyl-3-methyl-6-methoxy- 1,4-benzoquinol + 2 ATP + 3 Water + Nicotinamide adenine dinucleotide => 2-Octaprenyl-3-methyl-5-hydroxy-6-methoxy-1,4-benzoquinol + 2 ADP + 3 proton + Nicotinamide adenine dinucleotide - reduced + 2 hydrogenphosphate | cytosol | 1.14.13.- | - | -
3-Dimethylubiquinonol 3-methyltransferase | 2-Octaprenyl-3-methyl-5-hydroxy-6-methoxy-1,4-benzoquinol + S-Adenosyl-L-methionine => S-Adenosyl-L-homocysteine + proton + Ubiquinol-8 | cytosol | 2.1.1.64 | - | -
S-adenosylmethione:2-demthylmenaquinone methyltransferase (menaquinone 7), reversed | S-Adenosyl-L-homocysteine + proton + Menaquinone 7 => 2-Demethylmenaquinone 7 + S-Adenosyl-L-methionine | cytosol | 2.1.1.163 | - | -
1,4-dihydroxy-2-naphthoate polyprenyltransferase | 2-Demethylmenaquinone 7 + Carbon dioxide + Nicotinamide adenine dinucleotide - reduced + Diphosphate => 1,4-Dihydroxy-2-naphthoate + all-trans-Heptaprenyl diphosphate + Nicotinamide adenine dinucleotide | cytosol | 2.5.1.74 | - | -
1,4-dihydroxy-2-naphthoate octaprenyltransferase | 1,4-Dihydroxy-2-naphthoate + proton + all-trans-Octaprenyl diphosphate => 2-Demethylmenaquinol 8 + Carbon dioxide + Diphosphate | cytosol | 2.5.1.74 | - | -
S-adenosylmethione:2-demthylmenaquinole methyltransferase (menaquinone 8) | 2-Demethylmenaquinol 8 + S-Adenosyl-L-methionine => S-Adenosyl-L-homocysteine + proton + Menaquinol 8 | cytosol | 2.1.1.163 | - | -

Subsystem: Ubiquinone and other terpenoid-quinone biosynthesis